Selenocompound metabolism in unclassified Oscillospiraceae (metagenomic species pangenome msp_1173c)
Subsystem of Gut microbiome atlas model msp_1173c, a genome-scale metabolic model of unclassified Oscillospiraceae (metagenomic species pangenome msp_1173c). It holds 4 reactions.
The model file names no subsystems; reactions are grouped by the subsystem or pathway that their identifiers have in BiGG, VMH, KEGG or MetaCyc, so a group may be only a fragment of its pathway.

1. Selenomethionine methanethiol-lyase (deaminating) (rxn03263), EC 4.4.1.11
   H2O + Selenomethionine ⇌ NH3 + 2-Oxobutyrate + Methaneselenol  (cytosol)

2. ATP:sulfate adenylyltransferase (rxn03373), EC 2.7.7.4
   ATP + Selenate ⇌ PPi + Adenylylselenate  (cytosol)

3. Selenocystathionine L-homocysteine-lyase (deaminating) (rxn03379), EC 4.4.1.8
   H2O + Selenocystathionine → NH3 + Pyruvate + Selenohomocysteine  (cytosol)

4. Hydrogen selenide:NADP+ oxidoreductase (rxn11571), EC 1.8.1.-
   3 NADPH + 3 H+ + Selenite → 3 H2O + 3 NADP + Selenide  (cytosol)